Pathway: Aminoacyl-tRNA biosynthesis - Paenibacillus stellifer
KEGG pathway pste00970
Organism: Paenibacillus stellifer (Prokaryotes > Bacteria > Bacilli > Paenibacillus)
Genes are placed on KEGG's reference pathway by orthology. The organism may not use every step.
Only part of this genome's gene assignments is listed here.
Class: Genetic Information Processing > Translation

[Reactions]
L-Tyrosine => L-Tyrosyl-tRNA(Tyr). ATP + L-Tyrosine + tRNA(Tyr) <=> AMP + Diphosphate + L-Tyrosyl-tRNA(Tyr) (R02918, EC 6.1.1.1). Catalysed by tyrosyl-tRNA synthetase: PSTEL_12245.
L-Alanine => L-Alanyl-tRNA. ATP + L-Alanine + tRNA(Ala) <=> AMP + Diphosphate + L-Alanyl-tRNA (R03038, EC 6.1.1.7). Catalysed by alanyl-tRNA synthetase: alaS (PSTEL_08640).
L-Arginine => L-Arginyl-tRNA(Arg). ATP + L-Arginine + tRNA(Arg) <=> AMP + Diphosphate + L-Arginyl-tRNA(Arg) (R03646, EC 6.1.1.19). Catalysed by arginyl-tRNA synthetase: argS (PSTEL_00940), PSTEL_20760.
L-Asparagine => L-Asparaginyl-tRNA(Asn). ATP + L-Asparagine + tRNA(Asn) <=> AMP + Diphosphate + L-Asparaginyl-tRNA(Asn) (R03648, EC 6.1.1.22). Catalysed by asparaginyl-tRNA synthetase: PSTEL_17285.
L-Asparaginyl-tRNA(Asn) => L-Aspartyl-tRNA(Asn). L-Asparaginyl-tRNA(Asn) + L-Glutamate + Orthophosphate + ADP <=> L-Aspartyl-tRNA(Asn) + L-Glutamine + ATP + H2O (R04212, EC 6.3.5.6). Catalysed by aspartyl-tRNA(Asn)/glutamyl-tRNA(Gln) amidotransferase subunit A: gatA (PSTEL_22970); aspartyl-tRNA(Asn)/glutamyl-tRNA(Gln) amidotransferase subunit B: PSTEL_22965; aspartyl-tRNA(Asn)/glutamyl-tRNA(Gln) amidotransferase subunit C: PSTEL_22975.
L-Cysteine => L-Cysteinyl-tRNA(Cys). ATP + L-Cysteine + tRNA(Cys) <=> AMP + Diphosphate + L-Cysteinyl-tRNA(Cys) (R03650, EC 6.1.1.16). Catalysed by cysteinyl-tRNA synthetase: PSTEL_24235.
L-Glutamate => L-Glutamyl-tRNA(Gln). ATP + L-Glutamate + tRNA(Gln) <=> AMP + Diphosphate + L-Glutamyl-tRNA(Gln) (R03651, EC 6.1.1.24). Catalysed by nondiscriminating glutamyl-tRNA synthetase: PSTEL_24245.
L-Glutamine => Glutaminyl-tRNA. ATP + L-Glutamine + tRNA(Gln) <=> AMP + Diphosphate + Glutaminyl-tRNA (R03652, EC 6.1.1.18). Catalysed by glutaminyl-tRNA synthetase: PSTEL_25410.
Glutaminyl-tRNA => L-Glutamyl-tRNA(Gln). Glutaminyl-tRNA + L-Glutamate + Orthophosphate + ADP <=> L-Glutamyl-tRNA(Gln) + L-Glutamine + ATP + H2O (R03905, EC 6.3.5.7). Catalysed by aspartyl-tRNA(Asn)/glutamyl-tRNA(Gln) amidotransferase subunit A: gatA; aspartyl-tRNA(Asn)/glutamyl-tRNA(Gln) amidotransferase subunit B: PSTEL_22965; aspartyl-tRNA(Asn)/glutamyl-tRNA(Gln) amidotransferase subunit C: PSTEL_22975.
Glycine => Glycyl-tRNA(Gly). ATP + Glycine + tRNA(Gly) <=> AMP + Diphosphate + Glycyl-tRNA(Gly) (R03654, EC 6.1.1.14). Catalysed by glycyl-tRNA synthetase alpha chain: PSTEL_19700; glycyl-tRNA synthetase beta chain: PSTEL_19695.
L-Histidine => L-Histidyl-tRNA(His). ATP + L-Histidine + tRNA(His) <=> AMP + Diphosphate + L-Histidyl-tRNA(His) (R03655, EC 6.1.1.21). Catalysed by histidyl-tRNA synthetase: PSTEL_20275, PSTEL_26545.
L-Isoleucine => L-Isoleucyl-tRNA(Ile). ATP + L-Isoleucine + tRNA(Ile) <=> AMP + Diphosphate + L-Isoleucyl-tRNA(Ile) (R03656, EC 6.1.1.5). Catalysed by isoleucyl-tRNA synthetase: PSTEL_19375.
L-Leucine => L-Leucyl-tRNA. ATP + L-Leucine + tRNA(Leu) <=> AMP + Diphosphate + L-Leucyl-tRNA (R03657, EC 6.1.1.4). Catalysed by leucyl-tRNA synthetase: PSTEL_20160.
L-Lysine => L-Lysyl-tRNA. ATP + L-Lysine + tRNA(Lys) <=> AMP + Diphosphate + L-Lysyl-tRNA (R03658, EC 6.1.1.6). Catalysed by lysyl-tRNA synthetase, class II: PSTEL_00410.
L-Methionine => L-Methionyl-tRNA. ATP + L-Methionine + tRNA(Met) <=> AMP + Diphosphate + L-Methionyl-tRNA (R03659, EC 6.1.1.10). Catalysed by methionyl-tRNA synthetase: PSTEL_05330, PSTEL_18395.
L-Methionyl-tRNA + 10-Formyltetrahydrofolate <=> Tetrahydrofolate + N-Formylmethionyl-tRNA (R03940, EC 2.1.2.9). Catalysed by methionyl-tRNA formyltransferase: PSTEL_12415.
L-Phenylalanine => L-Phenylalanyl-tRNA(Phe). ATP + L-Phenylalanine + tRNA(Phe) <=> AMP + Diphosphate + L-Phenylalanyl-tRNA(Phe) (R03660, EC 6.1.1.20). Catalysed by phenylalanyl-tRNA synthetase alpha chain: pheS (PSTEL_08945); phenylalanyl-tRNA synthetase beta chain: PSTEL_08950.
L-Proline => L-Prolyl-tRNA(Pro). ATP + L-Proline + tRNA(Pro) <=> AMP + Diphosphate + L-Prolyl-tRNA(Pro) (R03661, EC 6.1.1.15). Catalysed by prolyl-tRNA synthetase: PSTEL_15530, PSTEL_16250.
L-Serine => L-Seryl-tRNA(Ser). ATP + L-Serine + tRNA(Ser) <=> AMP + Diphosphate + L-Seryl-tRNA(Ser) (R03662, EC 6.1.1.11). Catalysed by seryl-tRNA synthetase: PSTEL_00780, PSTEL_02540.
L-Threonine => L-Threonyl-tRNA(Thr). ATP + L-Threonine + tRNA(Thr) <=> AMP + Diphosphate + L-Threonyl-tRNA(Thr) (R03663, EC 6.1.1.3). Catalysed by threonyl-tRNA synthetase: PSTEL_09110, PSTEL_21690.
L-Tryptophan => L-Tryptophanyl-tRNA(Trp). ATP + L-Tryptophan + tRNA(Trp) <=> AMP + Diphosphate + L-Tryptophanyl-tRNA(Trp) (R03664, EC 6.1.1.2). Catalysed by tryptophanyl-tRNA synthetase: PSTEL_11360, PSTEL_22465.
L-Valine => L-Valyl-tRNA(Val). ATP + L-Valine + tRNA(Val) <=> AMP + Diphosphate + L-Valyl-tRNA(Val) (R03665, EC 6.1.1.9). Catalysed by valyl-tRNA synthetase: valS (PSTEL_20590).
L-Aspartate => L-Aspartyl-tRNA(Asp). tRNA(Asp) + L-Aspartate + ATP <=> L-Aspartyl-tRNA(Asp) + Diphosphate + AMP (R05577, EC 6.1.1.12). Catalysed by aspartyl-tRNA synthetase: PSTEL_20270.
L-Glutamate => L-Glutamyl-tRNA(Glu). tRNA(Glu) + L-Glutamate + ATP <=> L-Glutamyl-tRNA(Glu) + Diphosphate + AMP (R05578, EC 6.1.1.17, 6.1.1.24). Catalysed by glutamyl-tRNA synthetase: PSTEL_13445; nondiscriminating glutamyl-tRNA synthetase: PSTEL_24245.
L-Serine => L-Seryl-tRNA(Sec). ATP + L-Serine + tRNA(Sec) <=> AMP + Diphosphate + L-Seryl-tRNA(Sec) (R08218, EC 6.1.1.11). Catalysed by seryl-tRNA synthetase: PSTEL_00780, PSTEL_02540.

[Other genes on the map]
PSTEL_20715: tRNA-Arg [K14219]
PSTEL_22860: tRNA-Cys [K14222]
PSTEL_23915: tRNA-Ile [K14227]
PSTEL_10225: tRNA-Lys [K14229]
PSTEL_22895: tRNA-Phe [K14231]
